Pathway: Lipoic acid metabolism - Myxococcus fulvus
KEGG pathway mfb00785
Organism: Myxococcus fulvus (Prokaryotes > Bacteria > Myxococcota > Myxococcus)
Projected from a reference pathway through KEGG orthologs, so not all of it need apply to this organism.
Class: Metabolism > Metabolism of cofactors and vitamins

Pyruvate oxidation, pyruvate => acetyl-CoA (module M00307, complete in this genome)
1. Pyruvate + Thiamin diphosphate => 2-(alpha-Hydroxyethyl)thiamine diphosphate. Pyruvate + Thiamin diphosphate <=> 2-(alpha-Hydroxyethyl)thiamine diphosphate + CO2 (R00014, EC 1.2.4.1). Catalysed by pyruvate dehydrogenase E1 component subunit alpha: MFUL124B02_16750; pyruvate dehydrogenase E1 component subunit beta: MFUL124B02_16755.
2. 2-(alpha-Hydroxyethyl)thiamine diphosphate + Enzyme N6-(lipoyl)lysine <=> [Dihydrolipoyllysine-residue acetyltransferase] S-acetyldihydrolipoyllysine + Thiamin diphosphate (R03270, EC 1.2.4.1). Catalysed by pyruvate dehydrogenase E1 component subunit alpha: MFUL124B02_16750; pyruvate dehydrogenase E1 component subunit beta: MFUL124B02_16755.
3. [Dihydrolipoyllysine-residue acetyltransferase] S-acetyldihydrolipoyllysine => Acetyl-CoA + Enzyme N6-(dihydrolipoyl)lysine. Acetyl-CoA + Enzyme N6-(dihydrolipoyl)lysine <=> CoA + [Dihydrolipoyllysine-residue acetyltransferase] S-acetyldihydrolipoyllysine (R02569, EC 2.3.1.12). Catalysed by pyruvate dehydrogenase E2 component (dihydrolipoyllysine-residue acetyltransferase): MFUL124B02_25985, MFUL124B02_16760.
Alternative to steps 1-3: Pyruvate => Acetyl-CoA. Pyruvate + CoA + NAD+ <=> Acetyl-CoA + CO2 + NADH + H+ (R00209, EC 1.2.1.104). Catalysed by pyruvate dehydrogenase E1 component subunit alpha: MFUL124B02_16750; pyruvate dehydrogenase E1 component subunit beta: MFUL124B02_16755; dihydrolipoyl dehydrogenase: MFUL124B02_25995; pyruvate dehydrogenase E2 component (dihydrolipoyllysine-residue acetyltransferase): MFUL124B02_25985, MFUL124B02_16760.
4. Enzyme N6-(dihydrolipoyl)lysine <=> Enzyme N6-(lipoyl)lysine. Enzyme N6-(dihydrolipoyl)lysine + NAD+ <=> Enzyme N6-(lipoyl)lysine + NADH + H+ (R07618, EC 1.8.1.4). Catalysed by dihydrolipoyl dehydrogenase: MFUL124B02_25995.

Lipoic acid biosynthesis, plants and bacteria, octanoyl-ACP => dihydrolipoyl-E2/H (module M00881, complete in this genome)
1. Octanoyl-[acp] => [Lipoyl-carrier protein E2]-N6-octanoyl-L-lysine. Octanoyl-[acp] + Lipoyl-carrier protein E2 <=> [Lipoyl-carrier protein E2]-N6-octanoyl-L-lysine + Acyl-carrier protein (R12427, EC 2.3.1.181). Catalysed by lipoyl(octanoyl) transferase: MFUL124B02_25970.
2. [Lipoyl-carrier protein E2]-N6-octanoyl-L-lysine => Enzyme N6-(dihydrolipoyl)lysine. [Lipoyl-carrier protein E2]-N6-octanoyl-L-lysine + [Fe-S] cluster scaffold protein carrying a [4Fe-4S]2+ cluster + 2 S-Adenosyl-L-methionine + 2 Reduced [2Fe-2S] ferredoxin + 8 H+ <=> Enzyme N6-(dihydrolipoyl)lysine + [Fe-S] cluster scaffold protein + 2 Hydrogen sulfide + 4 Fe2+ + 2 L-Methionine + 2 5'-Deoxyadenosine + 2 Oxidized [2Fe-2S] ferredoxin (R12423, EC 2.8.1.8). Catalysed by lipoyl synthase: MFUL124B02_25990.
3. From the substrate of step 1: Octanoyl-[acp] => [Glycine cleavage system H]-N6-octanoyl-L-lysine. Octanoyl-[acp] + Glycine cleavage system H <=> [Glycine cleavage system H]-N6-octanoyl-L-lysine + Acyl-carrier protein (R12428, EC 2.3.1.181). Catalysed by lipoyl(octanoyl) transferase: MFUL124B02_25970.
4. [Glycine cleavage system H]-N6-octanoyl-L-lysine => Dihydrolipoylprotein. [Glycine cleavage system H]-N6-octanoyl-L-lysine + [Fe-S] cluster scaffold protein carrying a [4Fe-4S]2+ cluster + 2 S-Adenosyl-L-methionine + 2 Reduced [2Fe-2S] ferredoxin + 8 H+ <=> Dihydrolipoylprotein + [Fe-S] cluster scaffold protein + 2 Hydrogen sulfide + 4 Fe2+ + 2 L-Methionine + 2 5'-Deoxyadenosine + 2 Oxidized [2Fe-2S] ferredoxin (R12424, EC 2.8.1.8). Catalysed by lipoyl synthase: MFUL124B02_25990.

Glycine cleavage system (module M00621, complete in this genome)
1. Glycine + Lipoylprotein <=> [Protein]-S8-aminomethyldihydrolipoyllysine + CO2 (R03425, EC 1.4.4.2). Catalysed by glycine cleavage system P protein (glycine dehydrogenase): MFUL124B02_18970.
2. [Protein]-S8-aminomethyldihydrolipoyllysine + Tetrahydrofolate <=> Dihydrolipoylprotein + 5,10-Methylenetetrahydrofolate + Ammonia (R04125, EC 2.1.2.10). Catalysed by glycine cleavage system T protein (aminomethyltransferase): MFUL124B02_18960.
3. Dihydrolipoylprotein <=> Lipoylprotein. Dihydrolipoylprotein + NAD+ <=> Lipoylprotein + NADH + H+ (R03815, EC 1.8.1.4). Catalysed by dihydrolipoyl dehydrogenase: MFUL124B02_25995.
4. From the substrate of step 2: Glycine + Tetrahydrofolate => Ammonia + 5,10-Methylenetetrahydrofolate. Glycine + Tetrahydrofolate + NAD+ <=> 5,10-Methylenetetrahydrofolate + Ammonia + CO2 + NADH + H+ (R01221, EC 1.4.1.27). Catalysed by glycine cleavage system P protein (glycine dehydrogenase): MFUL124B02_18970; dihydrolipoyl dehydrogenase: MFUL124B02_25995; glycine cleavage system T protein (aminomethyltransferase): MFUL124B02_18960; glycine cleavage system H protein: MFUL124B02_18965.

Further reactions
2-Oxoglutarate + Thiamin diphosphate => 3-Carboxy-1-hydroxypropyl-ThPP. 2-Oxoglutarate + Thiamin diphosphate <=> 3-Carboxy-1-hydroxypropyl-ThPP + CO2 (R00621, EC 1.2.4.2). Catalysed by 2-oxoglutarate dehydrogenase E1 component: MFUL124B02_34915.
3-Carboxy-1-hydroxypropyl-ThPP + Enzyme N6-(lipoyl)lysine <=> [Dihydrolipoyllysine-residue succinyltransferase] S-succinyldihydrolipoyllysine + Thiamin diphosphate (R03316, EC 1.2.4.2). Catalysed by 2-oxoglutarate dehydrogenase E1 component: MFUL124B02_34915.
Links Thiamin diphosphate + 3-Methyl-2-oxobutanoic acid and 2-Methyl-1-hydroxypropyl-ThPP. 3-Methyl-2-oxobutanoic acid + Thiamin diphosphate <=> 2-Methyl-1-hydroxypropyl-ThPP + CO2 (R07599, EC 1.2.4.4). Catalysed by 2-oxoisovalerate dehydrogenase E1 component subunit alpha: MFUL124B02_27585; 2-oxoisovalerate dehydrogenase E1 component subunit beta: MFUL124B02_27590.
Links 2-Methyl-1-hydroxypropyl-ThPP + Enzyme N6-(lipoyl)lysine and Thiamin diphosphate + [Dihydrolipoyllysine-residue (2-methylpropanoyl)transferase] S-(2-methylpropanoyl)dihydrolipoyllysine. 2-Methyl-1-hydroxypropyl-ThPP + Enzyme N6-(lipoyl)lysine <=> [Dihydrolipoyllysine-residue (2-methylpropanoyl)transferase] S-(2-methylpropanoyl)dihydrolipoyllysine + Thiamin diphosphate (R07600, EC 1.2.4.4). Catalysed by 2-oxoisovalerate dehydrogenase E1 component subunit alpha: MFUL124B02_27585; 2-oxoisovalerate dehydrogenase E1 component subunit beta: MFUL124B02_27590.
Links Thiamin diphosphate + 4-Methyl-2-oxopentanoate and 3-Methyl-1-hydroxybutyl-ThPP. 4-Methyl-2-oxopentanoate + Thiamin diphosphate <=> 3-Methyl-1-hydroxybutyl-ThPP + CO2 (R07601, EC 1.2.4.4). Catalysed by 2-oxoisovalerate dehydrogenase E1 component subunit alpha: MFUL124B02_27585; 2-oxoisovalerate dehydrogenase E1 component subunit beta: MFUL124B02_27590.
Links 3-Methyl-1-hydroxybutyl-ThPP + Enzyme N6-(lipoyl)lysine and Thiamin diphosphate + [Dihydrolipoyllysine-residue (2-methylpropanoyl)transferase] S-(3-methylbutanoyl)dihydrolipoyllysine. 3-Methyl-1-hydroxybutyl-ThPP + Enzyme N6-(lipoyl)lysine <=> [Dihydrolipoyllysine-residue (2-methylpropanoyl)transferase] S-(3-methylbutanoyl)dihydrolipoyllysine + Thiamin diphosphate (R07602, EC 1.2.4.4). Catalysed by 2-oxoisovalerate dehydrogenase E1 component subunit alpha: MFUL124B02_27585; 2-oxoisovalerate dehydrogenase E1 component subunit beta: MFUL124B02_27590.
Links Thiamin diphosphate + (S)-3-Methyl-2-oxopentanoic acid and 2-Methyl-1-hydroxybutyl-ThPP. (S)-3-Methyl-2-oxopentanoic acid + Thiamin diphosphate <=> 2-Methyl-1-hydroxybutyl-ThPP + CO2 (R07603, EC 1.2.4.4). Catalysed by 2-oxoisovalerate dehydrogenase E1 component subunit alpha: MFUL124B02_27585; 2-oxoisovalerate dehydrogenase E1 component subunit beta: MFUL124B02_27590.
Links 2-Methyl-1-hydroxybutyl-ThPP + Enzyme N6-(lipoyl)lysine and Thiamin diphosphate + [Dihydrolipoyllysine-residue (2-methylpropanoyl)transferase] S-(2-methylbutanoyl)dihydrolipoyllysine. 2-Methyl-1-hydroxybutyl-ThPP + Enzyme N6-(lipoyl)lysine <=> [Dihydrolipoyllysine-residue (2-methylpropanoyl)transferase] S-(2-methylbutanoyl)dihydrolipoyllysine + Thiamin diphosphate (R07604, EC 1.2.4.4). Catalysed by 2-oxoisovalerate dehydrogenase E1 component subunit alpha: MFUL124B02_27585; 2-oxoisovalerate dehydrogenase E1 component subunit beta: MFUL124B02_27590.
[Dihydrolipoyllysine-residue succinyltransferase] S-glutaryldihydrolipoyllysine => Enzyme N6-(dihydrolipoyl)lysine + Glutaryl-CoA. Glutaryl-CoA + Enzyme N6-(dihydrolipoyl)lysine <=> CoA + [Dihydrolipoyllysine-residue succinyltransferase] S-glutaryldihydrolipoyllysine (R02571, EC 2.3.1.61). Catalysed by 2-oxoglutarate dehydrogenase E2 component (dihydrolipoamide succinyltransferase): MFUL124B02_34920.
[Dihydrolipoyllysine-residue succinyltransferase] S-succinyldihydrolipoyllysine => Succinyl-CoA + Enzyme N6-(dihydrolipoyl)lysine. Succinyl-CoA + Enzyme N6-(dihydrolipoyl)lysine <=> CoA + [Dihydrolipoyllysine-residue succinyltransferase] S-succinyldihydrolipoyllysine (R02570, EC 2.3.1.61). Catalysed by 2-oxoglutarate dehydrogenase E2 component (dihydrolipoamide succinyltransferase): MFUL124B02_34920.

Modules complete in this genome
Glycine cleavage system (M00621)
Pyruvate oxidation, pyruvate => acetyl-CoA (M00307)
Lipoic acid biosynthesis, plants and bacteria, octanoyl-ACP => dihydrolipoyl-E2/H (M00881)
